Coenzyme A biosynthesis in Methanobrevibacter ruminantium M1

Class: Cofactor biosynthesis. Proteins placed by automatic annotation (unreviewed entries).

Sub-pathway: CoA from (R)-pantothenate
Step 3 of 5: phosphopantothenoylcysteine decarboxylase (EC 4.1.1.36); phosphopantothenate--cysteine ligase (CTP) (EC 6.3.2.5). Genes: coaBC (mru_1989, D3E0B5)
  N-[(R)-4-phosphopantothenoyl]-L-cysteine + H(+) = (R)-4'-phosphopantetheine + CO2 [RHEA:16793]
  (R)-4'-phosphopantothenate + L-cysteine + CTP = N-[(R)-4-phosphopantothenoyl]-L-cysteine + CMP + diphosphate + H(+) [RHEA:19397]
Step 4 of 5: pantetheine-phosphate adenylyltransferase (EC 2.7.7.3). Genes: coaD (mru_0829, D3E2B9)
  (R)-4'-phosphopantetheine + ATP + H(+) = 3'-dephospho-CoA + diphosphate [RHEA:19801]

Not placed at a step:
Member: aspartate 1-decarboxylase (EC 4.1.1.11); tyrosine decarboxylase (EC 4.1.1.25). Genes: mfnA (mru_1896, D3DZR8)
  L-aspartate + H(+) = beta-alanine + CO2 [RHEA:19497]
  L-tyrosine + H(+) = tyramine + CO2 [RHEA:14345]
Member: 4-phosphopantoate--beta-alanine ligase (EC 6.3.2.36). Genes: panC (mru_1225, D3E3G4)
  (R)-4-phosphopantoate + beta-alanine + ATP = (R)-4'-phosphopantothenate + AMP + diphosphate + H(+) [RHEA:27930]
Member: pantoate kinase (EC 2.7.1.169). Genes: coaA (mru_1010, D3E2V0)
  (R)-pantoate + ATP = (R)-4-phosphopantoate + ADP + H(+) [RHEA:28246]
Member: GTP-dependent dephospho-CoA kinase (EC 2.7.1.237). Genes: mru_1479 (D3E468)
  3'-dephospho-CoA + GTP = GDP + CoA + H(+) [RHEA:61156]
Member: 2-dehydropantoate 2-reductase (EC 1.1.1.169). Genes: panE (mru_1320, D3E3Q9)
  (R)-pantoate + NAD(+) = 2-dehydropantoate + NADH + H(+) [RHEA:61292]
  (R)-pantoate + NADP(+) = 2-dehydropantoate + NADPH + H(+) [RHEA:16233]
